Chromatin organisation > nucleosome remodeling > other chromatin remodeling activities > SSO1653-like group
Carica papaya, MapMan bin assignment (PLAZA 5.0)

Identifier: 12.4.8.2
Parent bin: Chromatin organisation > nucleosome remodeling > other chromatin remodeling activities
Child terms with annotated genes: Chromatin organisation > nucleosome remodeling > other chromatin remodeling activities > SSO1653-like group > chromatin remodeling factor (SHPRH) (3); Chromatin organisation > nucleosome remodeling > other chromatin remodeling activities > SSO1653-like group > chromatin remodeling factor (Mot1) (1); Chromatin organisation > nucleosome remodeling > other chromatin remodeling activities > SSO1653-like group > chromatin remodeling factor (ERCC6) (2)

Chromatin organisation > nucleosome remodeling > other chromatin remodeling activities > SSO1653-like group > chromatin remodeling factor (SHPRH) (3):
- Cpa.g.sc997.1
- Cpa.g.sc19.41
- Cpa.g.c44154

Chromatin organisation > nucleosome remodeling > other chromatin remodeling activities > SSO1653-like group > chromatin remodeling factor (Mot1) (1):
Cpa.g.sc73.36

Chromatin organisation > nucleosome remodeling > other chromatin remodeling activities > SSO1653-like group > chromatin remodeling factor (ERCC6) (2):
- Cpa.g.sc165.16
- Cpa.g.sc1639.3
